CDP-diacylglycerol biosynthesis in Bartonella schoenbuchensis m07a

Class: Phospholipid metabolism. Proteins placed by automatic annotation (unreviewed entries).

Sub-pathway: CDP-diacylglycerol from sn-glycerol 3-phosphate
Step 3 of 3: phosphatidate cytidylyltransferase (EC 2.7.7.41). Genes: cdsA1 (m07a_05000, N6VKT6)
  a 1,2-diacyl-sn-glycero-3-phosphate + CTP + H(+) = a CDP-1,2-diacyl-sn-glycerol + diphosphate [RHEA:16229]
